Nitrogen metabolism - Shewanella denitrificans
KEGG pathway sdn00910
Organism: Shewanella denitrificans (Prokaryotes > Bacteria > other Gammaproteobacteria > Shewanella)
The steps and any description are KEGG's general ones. This genome's genes are matched to them by orthology.
Class: Metabolism > Energy metabolism

The biological process of the nitrogen cycle is a complex interplay among many microorganisms catalyzing different reactions, where nitrogen is found in various oxidation states ranging from +5 in nitrate to -3 in ammonia. The core nitrogen cycle involves four reduction pathways and two oxidation pathways. Nitrogen fixation is the process of reducing atmospheric molecular nitrogen to ammonia, a biologically useful reduced form incorporated into amino acids and other vital compounds. The ability of fixing atmospheric nitrogen by the nitrogenase enzyme complex is present in restricted prokaryotes (diazotrophs). The other reduction pathways are assimilatory nitrate reduction and dissimilatory nitrate reduction both for conversion to ammonia, and denitrification. Denitrification is a respiration in which nitrate or nitrite is reduced as a terminal electron acceptor under low oxygen or anoxic conditions, producing gaseous nitrogen compounds (N2, NO and N2O) to the atmosphere. The two oxidation pathways are nitrification and anaerobic ammonium oxidation (anammox). Nitrification is the oxidation of ammonia (NH3) with oxygen into nitrite followed by the oxidation of nitrite into nitrate. The first step is performed by ammonia-oxidizing microorganisms (e.g., Nitrosomonas and Nitrosococcus) and the second step by nitrite-oxidizing microorganisms (e.g., Nitrobacter). Anammox is a biochemical process of oxidizing ammonium (NH4+) into dinitrogen gas (N2) using nitrite as an electron acceptor. It occurs in the anammoxosome, a membrane bound compartment inside the cytoplasm, of anammox bacteria (e.g., Planctomycetes).

Denitrification, nitrate => nitrogen (module M00529, complete in this genome):
1) Nitrate <=> Nitrite. Nitrite + Acceptor + H2O <=> Nitrate + Reduced acceptor (R00798, EC 1.7.99.-). Catalysed by assimilatory nitrate reductase catalytic subunit: Sden_3718; nitrate reductase (cytochrome): Sden_1497; nitrate reductase (cytochrome), electron transfer subunit: Sden_1498.
* Alternative to step 1: Nitrate => Nitrite. 2 Ferrocytochrome + Nitrate <=> 2 Ferricytochrome + Nitrite + H2O (R03071, EC 1.9.6.1). Catalysed by nitrate reductase (cytochrome): Sden_1497.
2) Nitrite => Nitric oxide. Nitric oxide + H2O + Ferricytochrome c <=> Nitrite + Ferrocytochrome c + H+ (R00783, EC 1.7.2.1). Catalysed by nitrite reductase (NO-forming): Sden_3482. Alternatively: Nitric oxide + H2O + Oxidized azurin <=> Nitrite + Reduced azurin + H+ (R00785, EC 1.7.2.1). Catalysed by nitrite reductase (NO-forming): Sden_3482.
3) Nitric oxide => Nitrous oxide. 2 Nitric oxide + 2 Ferrocytochrome c + 2 H+ <=> Nitrous oxide + 2 Ferricytochrome c + H2O (R00294, EC 1.7.2.5). Catalysed by nitric oxide reductase subunit C: Sden_1981; nitric oxide reductase subunit B: Sden_1980.
4) Nitrous oxide => Nitrogen. Nitrogen + 2 Ferricytochrome c + H2O <=> Nitrous oxide + 2 Ferrocytochrome c + 2 H+ (R02804, EC 1.7.2.4). Catalysed by nitrous-oxide reductase: Sden_2219.

Further reactions:
* Nitrite => Ammonia. Ammonia + 3 NAD+ + 2 H2O <=> Nitrite + 3 NADH + 3 H+ (R00787, EC 1.7.1.15). Catalysed by nitrite reductase (NADH) large subunit: Sden_3716; nitrite reductase (NADH) small subunit: Sden_3715.
* Ammonia => L-Glutamine. ATP + L-Glutamate + Ammonia <=> ADP + Orthophosphate + L-Glutamine (R00253, EC 6.3.1.2). Catalysed by glutamine synthetase: Sden_3032, Sden_3454.
* L-Glutamate <=> Ammonia. L-Glutamate + NAD+ + H2O <=> 2-Oxoglutarate + Ammonia + NADH + H+ (R00243, EC 1.4.1.2). Catalysed by glutamate dehydrogenase: Sden_1729.
* L-Glutamate <=> Ammonia. L-Glutamate + NADP+ + H2O <=> 2-Oxoglutarate + Ammonia + NADPH + H+ (R00248, EC 1.4.1.13). Catalysed by glutamate synthase (NADPH) large chain: Sden_2790; glutamate synthase (NADPH) small chain: Sden_2791.
* L-Glutamine => L-Glutamate. 2 L-Glutamate + NADP+ <=> L-Glutamine + 2-Oxoglutarate + NADPH + H+ (R00114, EC 1.4.1.13). Catalysed by glutamate synthase (NADPH) large chain: Sden_2790; glutamate synthase (NADPH) small chain: Sden_2791.
* CO2 => HCO3-. HCO3- + H+ <=> CO2 + H2O (R10092, EC 4.2.1.1). Catalysed by carbonic anhydrase: Sden_1811.

Other genes on the map:
* Sden_3714: Nitrate transporter [K02575]

Compounds on the reference map, across all species:
Oxygen; CO2; Ammonia; L-Glutamate; Formate; L-Glutamine; Nitrite; Carbamoyl phosphate; Hydroxylamine; Nitrate; HCO3-; Formamide; Nitric oxide; Nitrogen; Nitrile; Nitrous oxide; Cyanate; Carbamate; Hydrazine; Nitroalkane

Modules complete in this genome:
* Denitrification, nitrate => nitrogen (M00529)
* Dissimilatory nitrate reduction, nitrate => ammonia (M00530)

Related pathways:
* Arginine biosynthesis; Alanine, aspartate and glutamate metabolism; Cyanoamino acid metabolism; Glyoxylate and dicarboxylate metabolism; Methane metabolism; Other carbon fixation pathways
